One subsystem of AGORA2 Lachnospiraceae nov ERR1022480, a genome-scale metabolic model of Lachnospiraceae nov ERR1022480, version 2.01: 5 reactions and 5 genes.
Reactions are grouped by the subsystem they have in other AGORA2 strains.

reaction | equation | compartment | EC | gene rule | PMID
Galactitol-1-phosphate dehydrogenase | Galactitol 1-phosphate + NAD+ ⇌ H+ + NADH + D-Tagatose 6-phosphate | cytoplasm | 1.1.1.251 | ERR1022480.contigs.RAST.CDS.923 | -
b-galactosidase | H2O + Lactose → D-Galactose + D-glucose | cytoplasm | 3.2.1.23 | ERR1022480.contigs.RAST.CDS.244 | -
Galactokinase | ATP + D-Galactose → ADP + D-galactopyranose 1-phosphate + H+ | cytoplasm | 2.7.1.6 | ERR1022480.contigs.RAST.CDS.758 | -
Galactose-1-Phosphate Uridylyltransferase | D-galactopyranose 1-phosphate + H+ + UTP ⇌ Diphosphate + UDP-D-galactose(2-) | cytoplasm | 2.7.7.10, 2.7.7.64 | ERR1022480.contigs.RAST.CDS.757 | -
UDPglucose 4-Epimerase | UDPglucose ⇌ UDP-D-galactose(2-) | cytoplasm | 5.1.3.2 | ERR1022480.contigs.RAST.CDS.1185 | -

Subsystem: Galactose metabolism